UMP biosynthesis via de novo pathway in Brenneria salicis ATCC 15712 = DSM 30166

Class: Pyrimidine metabolism. Proteins placed by automatic annotation (unreviewed entries).

Sub-pathway: (S)-dihydroorotate from bicarbonate
Step 1 of 3: carbamoyl-phosphate synthase (glutamine-hydrolyzing) (EC 6.3.5.5); glutaminase (EC 3.5.1.2). Genes: carA (DES54_10645, A0A366I9M5)
  hydrogencarbonate + L-glutamine + 2 ATP + H2O = carbamoyl phosphate + L-glutamate + 2 ADP + phosphate + 2 H(+) [RHEA:18633]
  L-glutamine + H2O = L-glutamate + NH4(+) [RHEA:15889]
Step 1 of 3: carbamoyl-phosphate synthase (glutamine-hydrolyzing) (EC 6.3.5.5); carbamoyl-phosphate synthase (ammonia) (EC 6.3.4.16). Genes: carB (DES54_10646, A0A366I7G6)
  hydrogencarbonate + L-glutamine + 2 ATP + H2O = carbamoyl phosphate + L-glutamate + 2 ADP + phosphate + 2 H(+) [RHEA:18633]
  hydrogencarbonate + NH4(+) + 2 ATP = carbamoyl phosphate + 2 ADP + phosphate + 2 H(+) [RHEA:18029]
Step 2 of 3: aspartate carbamoyltransferase (EC 2.1.3.2). Genes: pyrB (DES54_10515, A0A366I9U6)
  carbamoyl phosphate + L-aspartate = N-carbamoyl-L-aspartate + phosphate + H(+) [RHEA:20013]
Step 3 of 3: dihydroorotase (EC 3.5.2.3). Genes: pyrC (DES54_13130, A0A366I2I8)
  (S)-dihydroorotate + H2O = N-carbamoyl-L-aspartate + H(+) [RHEA:24296]

Sub-pathway: orotate from (S)-dihydroorotate (quinone route)
Step 1 of 1: dihydroorotate dehydrogenase (quinone) (EC 1.3.5.2). Genes: pyrD (DES54_1201, A0A366I4L7)
  (S)-dihydroorotate + a quinone = orotate + a quinol [RHEA:30187]

Sub-pathway: UMP from orotate
Step 1 of 2: orotate phosphoribosyltransferase (EC 2.4.2.10). Genes: pyrE (DES54_14121, A0A366I1C6)
  orotidine 5'-phosphate + diphosphate = orotate + 5-phospho-alpha-D-ribose 1-diphosphate [RHEA:10380]
Step 2 of 2: orotidine-5'-phosphate decarboxylase (EC 4.1.1.23). Genes: pyrF (DES54_1517, A0A366HXF8)
  orotidine 5'-phosphate + H(+) = UMP + CO2 [RHEA:11596]
